Phosphatidylcholine:ceramide cholinephosphotransferase 1 (Sphingomyelin synthase-related protein 1, Samd8, UniProt Q9DA37)

Organism: Mus musculus
EC: 2.7.8.-

Reactions catalysed
Ceramide (d18:1/18:0) + PC(15:0/18:2(9Z,12Z)) => SM(d18:1/18:0) + Galactosylglycerol

Function
sphingomyelin synthases synthesize sphingolipids through transfer of a phosphatidyl head group on to the primary hydroxyl of ceramide. SAMD8 is an endoplasmic reticulum (ER) transferase that has no sphingomyelin synthase activity but can convert phosphatidylethanolamine (PE) and ceramide to ceramide phosphatidylethanolamine (CPE) albeit with low product yield. Appears to operate as a ceramide sensor to control ceramide homeostasis in the endoplasmic reticulum rather than a converter of ceramides. Seems to be critical for the integrity of the early secretory pathway (By similarity).